Teichoic acid biosynthesis - Citrobacter enshiensis
KEGG pathway cens00552
Organism: Citrobacter enshiensis (Prokaryotes > Bacteria > Enterobacteria > Citrobacter)
Genes are placed on KEGG's reference pathway by orthology. The organism may not use every step.
Class: Metabolism > Glycan biosynthesis and metabolism

Teichoic acids (TAs) are a class of cell surface glycopolymers found in the cell wall of Gram-positive bacteria. They are anionic polymers consisting of glycerol phosphate (GroP) or ribitol phosphate (RboP) repeat units linked by phosphodiester bonds. There are two types of teichoic acids: wall teichoic acid (WTA), which is attached to peptidoglycan by a disaccharide linkage unit, and lipoteichoic acid (LTA), which is attached to the plasma membrane by the Glc-DAG anchor. The repat units of both WTA and LTA may further be modified by glycosyl residues and/or D-alanine esters, generating structural variations.

## Reactions
* di-trans,poly-cis-Undecaprenyl diphosphate => di-trans,poly-cis-Undecaprenyl phosphate. di-trans,poly-cis-Undecaprenyl diphosphate + H2O <=> di-trans,poly-cis-Undecaprenyl phosphate + Orthophosphate (R05627, EC 3.6.1.27). Catalysed by undecaprenyl-diphosphatase: bacA (P2W74_03260); undecaprenyl-diphosphatase: ybjG (P2W74_15320).
* UDP-N-acetyl-D-glucosamine + di-trans,poly-cis-Undecaprenyl phosphate => N-Acetyl-alpha-D-glucosaminyl-diphospho-ditrans,octacis-undecaprenol. UDP-N-acetyl-D-glucosamine + di-trans,poly-cis-Undecaprenyl phosphate <=> N-Acetyl-alpha-D-glucosaminyl-diphospho-ditrans,octacis-undecaprenol + UMP (R12859, EC 2.7.8.33). Catalysed by UDP-GlcNAc:undecaprenyl-phosphate/decaprenyl-phosphate GlcNAc-1-phosphate transferase: wecA (P2W74_23045).

## Compounds on the reference map, across all species
UDP-N-acetyl-alpha-D-glucosamine; Choline; D-Alanine; CDP-choline; Phosphatidylglycerol; CDP-glycerol; Choline phosphate; 1,2-Diacyl-sn-glycerol; CDP-ribitol; di-trans,poly-cis-Undecaprenyl diphosphate; UDP-2-acetamido-4-dehydro-2,6-dideoxyglucose; di-trans,poly-cis-Undecaprenyl phosphate; N-Acetyl-beta-D-mannosaminyl-(1->4)-N-acetyl-alpha-D-glucosaminyl-diphospho-ditrans,octacis-undecaprenol; UDP-D-glucose; UDP-D-galactose; UDP-N-acetyl-D-glucosamine; UDP-N-acetyl-D-galactosamine; UDP-N-acetyl-D-mannosamine; beta-GlcNAc-P-undecaprenol; N-Acetyl-alpha-D-glucosaminyl-diphospho-ditrans,octacis-undecaprenol; 4-O-[(2R)-1-Glycerophospho]-N-acetyl-beta-D-mannosaminyl-(1->4)-N-acetyl-alpha-D-glucosaminyl-diphospho-ditrans,octacis-undecaprenol; PolyGroP-WTA; alpha-Glycosylated WTA; Und-PP-GlcNAc-ManNAc-GroP-RboP; PolyRboP-WTA; beta-Glycosylated WTA; (Ala)1 (Glc)1 (GlcNAc)1 (Gro)1 (ManNAc)1 (Rib-ol)2 (*)1 (P)3 (PP-Und)1; (GlcNAc)1 (Gro)2 (ManNAc)1 (P)2 (PP-Und)1; (GlcNAc)1 (Gro)2 (ManNAc)1 (Rib-ol)1 (*)1 (P)3 (PP-Und)1; alpha-O-GlcNAcylated WTA; (Ala)1 (GlcNAc)2 (Gro)2 (ManNAc)1 (Rib-ol)1 (*)1 (P)3 (PP-Und)1; beta-O-GlcNAcylated WTA; (Ala)1 (GlcNAc)2 (Gro)2 (ManNAc)1 (Rib-ol)1 (*)1 (P)3 (PP-Und)1; (GlcNAc)2 (Gro)2 (ManNAc)1 (Rib-ol)1 (*)1 (P)3 (PP-Und)1; (Ala)1 (GlcNAc)2 (Gro)2 (ManNAc)1 (Rib-ol)1 (*)1 (P)3 (PP-Und)1; (Ala)1 (Glc)1 (GlcNAc)1 (Gro)2 (ManNAc)1 (*)1 (P)2 (PP-Und)1; beta-Glc-DAG; Glc2-DAG; GroP-Glc2DAG; Polyglycerolphosphate lipoteichoic acid; (DAG)1 (Glc)2 (GlcNAc)1 (Gro)2 (*)1 (P)2; (Ala)1 (DAG)1 (Glc)2 (GlcNAc)1 (Gro)2 (*)1 (P)2; alpha-Glc-DAG; GalGlc-DAG; GroP-Gal-Glc-DAG; Polyglycerolphosphate lipoteichoic acid; Und-P-Gal; (DAG)1 (Gal)2 (Glc)1 (Gro)2 (*)1 (P)2; (Ala)1 (DAG)1 (Gal)2 (Glc)1 (Gro)2 (*)1 (P)2; UDP-AATGal; (FucNAc4N)1 (PP-Und)1; (FucNAc4N)1 (Glc)1 (PP-Und)1; (FucNAc4N)1 (Glc)1 (Rib-ol)1 (P)1 (PP-Und)1; (FucNAc4N)1 (GalNAc)1 (Glc)1 (Rib-ol)1 (P)1 (PP-Und)1; (FucNAc4N)1 (GalNAc)2 (Glc)1 (Rib-ol)1 (P)1 (PP-Und)1; (Cho)1 (FucNAc4N)1 (GalNAc)2 (Glc)1 (Rib-ol)1 (P)2 (PP-Und)1; (Cho)2 (FucNAc4N)1 (GalNAc)2 (Glc)1 (Rib-ol)1 (P)3 (PP-Und)1; (Cho)4 (FucNAc4N)2 (GalNAc)4 (Glc)2 (Rib-ol)2 (*)1 (P)6 (PP-Und)1; (Cho)4 (DAG)1 (FucNAc4N)2 (GalNAc)4 (Glc)3 (Rib-ol)2 (*)1 (P)6

## Related pathways
* Glycerolipid metabolism; Terpenoid backbone biosynthesis
